A6JHB1
Organism: Rattus norvegicus (translated from human by orthology)
Evidence: text mining, prediction, high-throughput screens or automatic expansion of pathway diagrams; not curated as such by hand
Identifier: A6JHB1

Text-mined or predicted regulation:
1. A0A8J8XG14 induces transcription of A6JHB1 [ExTRI; PMID 18056424]
2. Transcription factors without a cited paper, each regulates transcription of A6JHB1: A0A8I5ZMQ8, Esr1, Hnf4a, Mitf [PAZAR, DoRothEA confidence D]; Mbd2 [ReMap, DoRothEA confidence D]